# Predicted complex LACTB-NIPSNAP3A-NIPSNAP3B
Organism: Homo sapiens
Complex Portal accession: CPX-18842

Components:
LACTB (Serine beta-lactamase-like protein LACTB, mitochondrial, UniProt P83111)
NIPSNAP3B (Protein NipSnap homolog 3B, UniProt Q9BS92)
NIPSNAP3A (Protein NipSnap homolog 3A, UniProt Q9UFN0)

hu.MAP: huMAP3_01301.1
Evidence: machine learning method evidence used in automatic assertion (ECO:0008004)